Organism: Enterocloster lavalensis. Proteins placed by automatic annotation (unreviewed entries).

Sub-pathway: biuret from cyanurate
Step 1 of 1: cyanuric acid amidohydrolase (EC 3.5.2.15). Genes: SAMN05216313_105230 (A0A1I0E3I2)
  cyanurate + H2O = 1-carboxybiuret + H(+) [RHEA:70363]

Pathway: atrazine degradation (xenobiotic degradation) in Enterocloster lavalensis.
